Organism: Escherichia coli (strain B / BL21-DE3)
Category: Metabolite Pathway / Metabolic
Propagated by homology from SMP0001898

Summary:
Cobinamide is incorporated from the extracellular space through a transport system into the cytosol. Once inside the cytosol, cobinamide interacts with ATP through a cobinamide adenosyl transferase resulting in the release of a triphosphate and an adenosylcobinamide. The latter compound is then phosphorylated through an ATP-dependent cobinamide kinase resulting in the release of ADP, a hydrogen ion and adenosyl-cobinamide phosphate. This last compound then interacts with GTP and a hydrogen ion through a cobinamide-P guanylyltransferase resulting in the release of a pyrophosphate and an adenosylcobinamide-GDP. A dimethylbenzimidazole interacts with a nicotinate D-ribonucleotide through a nicotinate-nucleotide dimethylbenzumidazole phosphoribosyltransferase resulting in the release of a nicotinate, a hydrogen ion and an alpha-ribazole 5' phosphate. The adenosylcobinamide-GDP and the alpha-ribazole 5' phosphate interact together through a cobalamin 5' phosphate synthase resulting in the release of a hydrogen ion, a GMP and Adenosylcobalamin 5'-phosphate. The latter compound then interacts with a water molecule through an adenosylcbalamin 5' phosphate phosphatase resulting in the release of a phosphate and a coenzyme B12. Likewise a cobalamin molecule can interact with ATP through a cobalamin adenosyltransferase resulting in the release of a triphosphate and a coenzyme B12

Proteins:
Vitamin B12 import ATP-binding protein BtuD; Protein tonB; Biopolymer transport protein exbB; Biopolymer transport protein exbD; Alpha-ribazole phosphatase

Genes in the diagram:
ECBD_3750, btuD, ECBD_1503, tonB, ECBD_0733, ECBD_0734, ECBD_1656, ECBD_2352, ECBD_3748

Compounds and other labels in the diagram:
Adenosine diphosphate; Adenosine triphosphate; Adenosylcobalamin; adenosylcobalamin 5'-phosphate; Adenosyl cobinamide; Adenosylcobinamide-GDP; Adenosyl cobinamide phosphate; Cobalamin; Cobinamide; coenzyme B12; Cyanocobalamin; Dimethylbenzimidazole; Guanosine triphosphate; Hydrogen Ion; N1-(5-Phospho-a-D-ribosyl)-5,6-dimethylbenzimidazole; nicotinate β-D-ribonucleotide; Nicotinic acid; Phosphate; Protein; Pyrophosphate; Triphosphate; Water

References:
PMID 6310567, PMID 9097039, PMID 9278503

Pathway: Adenosylcobalamin Salvage from Cobinamide (SMP0451679, PW468911)